Chorismate biosynthesis in Bradyrhizobium nanningense

Class: Metabolic intermediate biosynthesis. Proteins placed by automatic annotation (unreviewed entries).

Sub-pathway: chorismate from D-erythrose 4-phosphate and phosphoenolpyruvate
Step 1 of 7: 3-deoxy-7-phosphoheptulonate synthase (EC 2.5.1.54). Genes: XH99_32145 (A0A4Q0RW63)
  D-erythrose 4-phosphate + phosphoenolpyruvate + H2O = 7-phospho-2-dehydro-3-deoxy-D-arabino-heptonate + phosphate [RHEA:14717]
Step 2 of 7: 3-dehydroquinate synthase (EC 4.2.3.4). Genes: aroB (XH99_17150, A0A4Q0S4V5)
  7-phospho-2-dehydro-3-deoxy-D-arabino-heptonate = 3-dehydroquinate + phosphate [RHEA:21968]
Step 3 of 7: 3-dehydroquinate dehydratase (EC 4.2.1.10). Genes: aroQ (XH99_32630, A0A4Q0RX31), aroQ (XH99_23830, A0A4Q0RZY2), aroQ (XH99_15005, A0A4Q0S3K7)
  3-dehydroquinate = 3-dehydroshikimate + H2O [RHEA:21096]
Step 4 of 7: shikimate dehydrogenase (NADP(+)) (EC 1.1.1.25). Genes: aroE (XH99_37340, A0A4Q0RV07), aroE (XH99_29890, A0A4Q0RYL1), aroE (XH99_15030, A0A4Q0S3S9), aroE (XH99_15035, A0A4Q0S5Q4)
  shikimate + NADP(+) = 3-dehydroshikimate + NADPH + H(+) [RHEA:17737]
Step 5 of 7: shikimate kinase (EC 2.7.1.71). Genes: aroK (XH99_37415, A0A4Q0RT70), aroK (XH99_17145, A0A4Q0S4Y3)
  shikimate + ATP = 3-phosphoshikimate + ADP + H(+) [RHEA:13121]
Step 6 of 7: 3-phosphoshikimate 1-carboxyvinyltransferase (EC 2.5.1.19). Genes: aroA (XH99_28285, A0A4Q0RYI3)
  3-phosphoshikimate + phosphoenolpyruvate = 5-O-(1-carboxyvinyl)-3-phosphoshikimate + phosphate [RHEA:21256]
Step 7 of 7: chorismate synthase (EC 4.2.3.5). Genes: aroC (XH99_04445, A0A4Q0SE43)
  5-O-(1-carboxyvinyl)-3-phosphoshikimate = chorismate + phosphate [RHEA:21020]
